Methylglyoxal degradation in Methyloceanibacter methanicus

Class: Secondary metabolite metabolism. Proteins placed by automatic annotation (unreviewed entries).

Sub-pathway: (R)-lactate from methylglyoxal
Step 2 of 2: hydroxyacylglutathione hydrolase (EC 3.1.2.6). Genes: gloB (AUC68_15390, A0A1E3W4J8)
  an S-(2-hydroxyacyl)glutathione + H2O = a 2-hydroxy carboxylate + glutathione + H(+) [RHEA:21864]
